Pathway: Viral life cycle - HIV-1 - Acipenser ruthenus (sterlet)
KEGG pathway arut03250
Organism: Acipenser ruthenus (sterlet) (Eukaryotes > Animals > Fishes > other Actinopterygii)
Derived from the reference map by orthology, which does not show that the pathway is active here.
Class: Genetic Information Processing > Information processing in viruses

Interactions and regulation (reference wiring, genes placed by orthology):
* 117423506 [HGS]/117424708 [HGS] binds 117431972 [TSG101]/117434897 [TSG101].
* 117426293 [RAN]/117427778 [RAN] binds 117402968 [XPO1]/117410930 [XPO1].
* cdk9 phosphorylates supt4h1/supt5h/117429912 [SUPT4H1].

Genes:
* 117428137: furin-1-like [K01349; EC 3.4.21.75]
* 117429744: furin-1-like [K01349; EC 3.4.21.75]
* cdk9 (117396738): cyclin-dependent kinase 9 [K02211; EC 2.7.11.22, 2.7.11.23]
* 117397916: peptidyl-prolyl cis-trans isomerase-like [K03767; EC 5.2.1.8]
* 117968745: peptidyl-prolyl cis-trans isomerase-like [K03767; EC 5.2.1.8]
* cxcr4a (117402385): C-X-C chemokine receptor type 4a [K04189]
* 117426295: C-X-C chemokine receptor type 4-like [K04189]
* 117417994: CREB-binding protein-like isoform X1 [K04498; EC 2.3.1.48]
* 117431768: CREB-binding protein-like isoform X1 [K04498; EC 2.3.1.48]
* 117432515: LOW QUALITY PROTEIN: histone acetyltransferase p300 [K04498; EC 2.3.1.48]
* 117968047: histone acetyltransferase p300-like [K04498; EC 2.3.1.48]
* kat2b (117400409): histone acetyltransferase KAT2B isoform X1 [K06062; EC 2.3.1.48]
* 117433219: histone acetyltransferase KAT2A isoform X1 [K06062; EC 2.3.1.48]
* 117434656: histone acetyltransferase KAT2A-like isoform X1 [K06062; EC 2.3.1.48]
* 117425197: uncharacterized protein LOC117425197 [K06454]
* 117426293: GTP-binding nuclear protein Ran [K07936]
* 117427778: GTP-binding nuclear protein Ran [K07936]
* 117402007: peptidyl-prolyl cis-trans isomerase NIMA-interacting 1 [K09578; EC 5.2.1.8]
* 117965631: peptidyl-prolyl cis-trans isomerase NIMA-interacting 1-like [K09578; EC 5.2.1.8]
* 117401451: microtubule-associated protein 1B-like [K10429]
* 117403928: microtubule-associated protein 1B-like [K10429]
* 117428307: microtubule-associated protein 1A-like [K10429]
* 117428896: microtubule-associated protein 1B-like [K10429]
* 117429680: microtubule-associated protein 1A-like [K10429]
* 117426944: SWI\/SNF-related matrix-associated actin-dependent regulator of chromatin subfamily B member 1 [K11648]
* 117427805: SWI\/SNF-related matrix-associated actin-dependent regulator of chromatin subfamily B member 1 [K11648]
* 117405945: LOW QUALITY PROTEIN: E3 SUMO-protein ligase RanBP2-like [K12172; EC 2.3.2.-]
* 117407243: E3 SUMO-protein ligase RanBP2-like isoform X1 [K12172; EC 2.3.2.-]
* 117423506: hepatocyte growth factor-regulated tyrosine kinase substrate isoform X1 [K12182]
* 117424708: hepatocyte growth factor-regulated tyrosine kinase substrate-like isoform X1 [K12182]
* 117431972: tumor susceptibility gene 101 protein-like isoform X1 [K12183]
* 117434897: tumor susceptibility gene 101 protein-like [K12183]
* 117394381: charged multivesicular body protein 4c-like [K12194]
* 117400684: charged multivesicular body protein 4b-like [K12194]
* 117403848: charged multivesicular body protein 4b [K12194]
* 117428155: charged multivesicular body protein 4b [K12194]
* 117423059: charged multivesicular body protein 6-like isoform X1 [K12195]
* chmp6b (117424235): charged multivesicular body protein 6 [K12195]
* 117399318: vacuolar protein sorting-associated protein 4B [K12196]
* 117425623: vacuolar protein sorting-associated protein 4A [K12196]
* 117435509: vacuolar protein sorting-associated protein 4B [K12196]
* 117394783: programmed cell death 6-interacting protein-like isoform X1 [K12200]
* pdcd6ip (117400182): programmed cell death 6-interacting protein-like isoform X1 [K12200]
* 117402968: exportin-1-like [K14290]
* 117410930: exportin-1 isoform X1 [K14290]
* 117394714: nuclear pore complex protein Nup153-like [K14296]
* 117400123: nuclear pore complex protein Nup153-like isoform X1 [K14296]
* cpsf6 (117415532): cleavage and polyadenylation specificity factor subunit 6 isoform X1 [K14398]
* 117419347: cleavage and polyadenylation specificity factor subunit 6 isoform X1 [K14398]
* 117432331: LOW QUALITY PROTEIN: cleavage and polyadenylation specificity factor subunit 7-like [K14398]
* 117434943: LOW QUALITY PROTEIN: cleavage and polyadenylation specificity factor subunit 7-like [K14398]
* 117407162: interferon-induced GTP-binding protein Mx-like [K14754]
* 117429912: transcription elongation factor SPT4-A [K15171]
* supt4h1 (117430835): transcription elongation factor SPT4 [K15171]
* supt5h (117394275): transcription elongation factor SPT5 isoform X1 [K15172]
* 117401444: RNA polymerase II elongation factor ELL [K15183]
* 117403711: RNA polymerase II elongation factor ELL2-like [K15183]
* 117404035: RNA polymerase II elongation factor ELL2-like [K15183]
* 117428511: RNA polymerase II elongation factor ELL-like isoform X1 [K15183]
* 117964297: RNA polymerase II elongation factor ELL2-like isoform X1 [K15183]
* 117966254: RNA polymerase II elongation factor ELL-like [K15183]
* 117401475: protein ENL-like [K15187]
* mllt3 (117409225): protein AF-9 isoform X1 [K15187]
* 117420766: protein AF-9-like isoform X1 [K15187]
* 117966224: protein ENL-like [K15187]
* 117401731: protein bicaudal D homolog 2-like isoform X1 [K18739]
* zgc:162200 (117404316): protein bicaudal D homolog 2 [K18739]
* 117413644: protein bicaudal D homolog 2-like isoform X1 [K18739]
* 117415972: protein bicaudal D homolog 1-like isoform X1 [K18739]
* 117420152: protein bicaudal D homolog 1-like [K18739]
* 117963487: protein bicaudal D homolog 2-like isoform X1 [K18739]
* 117407510: DNA dC->dU-editing enzyme APOBEC-3-like [K18750; EC 3.5.4.-]
* 117409991: DNA dC->dU-editing enzyme APOBEC-3F-like [K18750; EC 3.5.4.-]
* 117414435: flagellar attachment zone protein 1-like [K18750; EC 3.5.4.-]
* 117403694: serine incorporator 5-like isoform X1 [K25655]
* 117404028: serine incorporator 5 isoform X1 [K25655]
* 117423274: LOW QUALITY PROTEIN: serine incorporator 1-like [K25661]
* 117397065: fasciculation and elongation protein zeta-1-like isoform X1 [K25663]
* 117397302: fasciculation and elongation protein zeta-1-like isoform X1 [K25663]
